Oxidoreductases: acting on a peroxide as acceptor (EC 1.11) in the metabolic network seed_Seed272620_3 of Klebsiella pneumoniae subsp. pneumoniae (strain ATCC 700721 / MGH 78578)

- glutathione:hydrogen-peroxide oxidoreductase (rxn00205): 2 glutathione + H2O2 => glutathione disulfide + 2 H2O [cytoplasm]. Genes: peg.2183. EC 1.11.1.9
- hydrogen peroxide reductase (thioredoxin) (rxn09296): H2O2 + Thioredoxin => trdox + 2 H2O [cytoplasm]. Genes: peg.2913. EC 1.11.1.-
- hydrogen-peroxide:hydrogen-peroxide oxidoreductase (rxn00006): 2 H2O2 => O2 + 2 H2O [cytoplasm]. Genes: peg.1255 or peg.1831. EC 1.11.1.6, 1.11.1.21
